# citrullinemia pathway

Organism: Chinchilla lanigera
Source: Rat Genome Database Pathway Ontology annotations
Evidence codes: ISO sequence orthology

The condition represents a group of disorders due to argininosuccinate synthase deficiency. The enzyme is a component of the urea cycle pathway.

Genes annotated directly: ISO from SMPDB (13):
- Slc1a5 (solute carrier family 1 member 5)
- Slc1a4 (solute carrier family 1 member 4)
- Slc25a15 (solute carrier family 25 member 15)
- Arg1 (arginase 1)
- Asl (argininosuccinate lyase)
- Got2 (glutamic-oxaloacetic transaminase 2)
- Slc25a12 (solute carrier family 25 member 12)
- Otc (ornithine transcarbamylase)
- Gpt (glutamic--pyruvic transaminase)
- Ass1 (argininosuccinate synthase 1)
- Glud1 (glutamate dehydrogenase 1)
- Cps1 (carbamoyl-phosphate synthase 1)
- Gls2 (glutaminase 2)

Identifier: PW:0002143
Synonyms: citrullinemia disease pathway
Parent terms: is a inborn error of urea cycle pathway
